GMP biosynthesis in Nakamurella antarctica

Class: Purine metabolism. Proteins placed by automatic annotation (unreviewed entries).

Sub-pathway: GMP from XMP (L-Gln route)
Step 1 of 1: GMP synthase (glutamine-hydrolyzing) (EC 6.3.5.2). Genes: guaA (EH165_11350, A0A3G8ZN08)
  XMP + L-glutamine + ATP + H2O = GMP + L-glutamate + AMP + diphosphate + 2 H(+) [RHEA:11680]
